ARID1A: predicted functional interactions
Reactome functional interaction network. Organism: Homo sapiens.

ARID1A has a predicted functional interaction (classifier score) with ARID2 (0.95), ASF1A (0.92), BPTF (0.96), BRD3 (0.88), BRD7 (0.93), BRD9 (0.89), CARM1 (0.94), CHD7 (0.91), CHD8 (0.92), CTCF (0.92), ELF5 (0.89), EZH2 (0.90), FEV (0.91), GATA1 (0.92), GATA2 (0.89), HIC1 (0.89), KLF1 (0.89), MBD2 (0.89), MDC1 (0.90), NFIA (0.91), NFIB (0.89), NFIC (0.93), NFIX (0.92), PAX9 (0.91), PBRM1 (0.95), POU2F1 (0.88), RARA (0.91), SAP18 (0.89), SAP30 (0.94), SIN3A (0.96), SIRT7 (0.91), SOX2 (0.91), SPEN (0.89), SSRP1 (0.89), TLX1 (0.89), TOP2A (0.91).